Organism: Tabanus bromius. Proteins placed by automatic annotation (unreviewed entries).

Other members. Genes: A0A0K8TL79, A0A0K8TLK7, A0A0K8TLP9, A0A0K8TNK6, A0A0K8TTB9, A0A0K8TTK1

Pathway: glycosylphosphatidylinositol-anchor biosynthesis (glycolipid biosynthesis) in Tabanus bromius.
